Acetoin degradation in Streptomyces phaeolivaceus

Class: Ketone degradation. Proteins placed by automatic annotation (unreviewed entries).

Other members. Genes: F9278_29400 (A0A5P8KAD2)
